Butanoate metabolism - Bombus impatiens (common eastern bumble bee)
KEGG pathway bim00650
Organism: Bombus impatiens (common eastern bumble bee) (Eukaryotes > Animals > Insects > Hymenoptera)
Genes are placed on KEGG's reference pathway by orthology. The organism may not use every step.
Class: Metabolism > Carbohydrate metabolism

GABA (gamma-Aminobutyrate) shunt (module M00027, complete in this genome)
1. L-Glutamate => 4-Aminobutanoate. L-Glutamate <=> 4-Aminobutanoate + CO2 (R00261, EC 4.1.1.15). Catalysed by glutamate decarboxylase: Gad1 (100740119).
2. 4-Aminobutanoate <=> Succinate semialdehyde. 4-Aminobutanoate + 2-Oxoglutarate <=> Succinate semialdehyde + L-Glutamate (R01648, EC 2.6.1.19). Catalysed by 4-aminobutyrate aminotransferase / (S)-3-amino-2-methylpropionate transaminase: Gabat (100744462), 100748779.
3. Succinate semialdehyde => Succinate. Succinate semialdehyde + NAD+ + H2O <=> Succinate + NADH + H+ (R00713, EC 1.2.1.24). Catalysed by succinate-semialdehyde dehydrogenase: Ssadh (100750149).

Ketone body biosynthesis, acetyl-CoA => acetoacetate/3-hydroxybutyrate/acetone (module M00088, partly present)
1. Acetyl-CoA <=> Acetoacetyl-CoA. 2 Acetyl-CoA <=> CoA + Acetoacetyl-CoA (R00238, EC 2.3.1.9). Catalysed by acetyl-CoA C-acetyltransferase: Acat1 (100741150), Acat2 (100747910).
2. Acetoacetyl-CoA + Acetyl-CoA => (S)-3-Hydroxy-3-methylglutaryl-CoA. (S)-3-Hydroxy-3-methylglutaryl-CoA + CoA <=> Acetyl-CoA + H2O + Acetoacetyl-CoA (R01978, EC 2.3.3.10). Catalysed by hydroxymethylglutaryl-CoA synthase: Hmgs (100742345).
3. (S)-3-Hydroxy-3-methylglutaryl-CoA => Acetoacetate + Acetyl-CoA. (S)-3-Hydroxy-3-methylglutaryl-CoA <=> Acetyl-CoA + Acetoacetate (R01360, EC 4.1.3.4). Catalysed by hydroxymethylglutaryl-CoA lyase: Hmgcl (100741047).
4. Acetoacetate <=> (R)-3-Hydroxybutanoate. (R)-3-Hydroxybutanoate + NAD+ <=> Acetoacetate + NADH + H+ (R01361, EC 1.1.1.30). Catalysed by 3-hydroxybutyrate dehydrogenase: 100740781.
5. From the product of step 3: Acetoacetate => Acetone. Reaction R01366. No gene is listed for this step.

Further reactions
- Acetoacetate <=> Acetoacetyl-CoA. Succinyl-CoA + Acetoacetate <=> Succinate + Acetoacetyl-CoA (R00410, EC 2.8.3.5). Catalysed by 3-oxoacid CoA-transferase: SCOT (100740039).
- Butanoyl-CoA => Crotonoyl-CoA. Butanoyl-CoA + FAD <=> FADH2 + Crotonoyl-CoA (R01175, EC 1.3.8.1). Catalysed by butyryl-CoA dehydrogenase: Arc42 (100741796).
- Crotonoyl-CoA <=> (S)-3-Hydroxybutanoyl-CoA. (S)-3-Hydroxybutanoyl-CoA <=> Crotonoyl-CoA + H2O (R03026, EC 4.2.1.17). Catalysed by enoyl-CoA hydratase: Echs1 (100746130); enoyl-CoA hydratase / long-chain 3-hydroxyacyl-CoA dehydrogenase: Mtpalpha (100741897).
- 2-Oxoglutarate => 2-Hydroxyglutarate. 2-Hydroxyglutarate + FAD <=> 2-Oxoglutarate + FADH2 (R03534, EC 1.1.99.2). Catalysed by 2-hydroxyglutarate dehydrogenase: L2HGDH (100749758).

Modules complete in this genome
- GABA (gamma-Aminobutyrate) shunt (M00027)
